MapMan bin: Cell cycle organisation > organellar DNA replication > DNA recombination
Species: Glycine max
Database: MapMan bin assignment (PLAZA 5.0)
Identifier: 13.5.7
Parent bin: Cell cycle organisation > organellar DNA replication
Child terms with annotated genes: Cell cycle organisation > organellar DNA replication > DNA recombination > recombination mediator (Whirly) (7); Cell cycle organisation > organellar DNA replication > DNA recombination > recombination mediator (RAD52) (2); Cell cycle organisation > organellar DNA replication > DNA recombination > Holliday junction resolvase (MOC1) (2)

Cell cycle organisation > organellar DNA replication > DNA recombination > recombination mediator (Whirly) (7):
LOC100804480, LOC100527314, LOC100817863, LOC100789252, LOC106795219, LOC100775220, LOC100797370

Cell cycle organisation > organellar DNA replication > DNA recombination > recombination mediator (RAD52) (2):
- LOC100306634 (uncharacterized LOC100306634)
- LOC100782719 (DNA repair RAD52-like protein 1, mitochondrial)

Cell cycle organisation > organellar DNA replication > DNA recombination > Holliday junction resolvase (MOC1) (2):
- LOC100790125 (Holliday junction resolvase MOC1, chloroplastic)
- LOC100775189 (Holliday junction resolvase MOC1, chloroplastic)
